NAD(+) biosynthesis in Metamycoplasma auris 15026

Class: Cofactor biosynthesis. Proteins placed by automatic annotation (unreviewed entries).

Sub-pathway: deamido-NAD(+) from nicotinate D-ribonucleotide
Step 1 of 1: nicotinate-nucleotide adenylyltransferase (EC 2.7.7.18); bis(5'-nucleosyl)-tetraphosphatase (symmetrical) (EC 3.6.1.41). Genes: nadD (MAU_0180, N9VD22)
  nicotinate beta-D-ribonucleotide + ATP + H(+) = deamido-NAD(+) + diphosphate [RHEA:22860]
  P(1),P(4)-bis(5'-adenosyl) tetraphosphate + H2O = 2 ADP + 2 H(+) [RHEA:24252]

Sub-pathway: NAD(+) from deamido-NAD(+) (ammonia route)
Step 1 of 1: NAD(+) synthase (EC 6.3.1.5). Genes: nadE (MAU_4820, N9VBD5)
  deamido-NAD(+) + NH4(+) + ATP = AMP + diphosphate + NAD(+) + H(+) [RHEA:21188]
